# Porphyrin metabolism - Photobacterium gaetbulicola
KEGG pathway pgb00860
Organism: Photobacterium gaetbulicola (Prokaryotes > Bacteria > other Gammaproteobacteria > Photobacterium)
Derived from the reference map by orthology, which does not show that the pathway is active here.
Class: Metabolism > Metabolism of cofactors and vitamins

Heme biosynthesis, plants and bacteria, glutamate => heme (module M00121, complete in this genome)
(1) L-Glutamate => L-Glutamyl-tRNA(Glu). tRNA(Glu) + L-Glutamate + ATP <=> L-Glutamyl-tRNA(Glu) + Diphosphate + AMP (R05578, EC 6.1.1.17). Catalysed by glutamyl-tRNA synthetase: H744_2c2945.
(2) L-Glutamyl-tRNA(Glu) => (S)-4-Amino-5-oxopentanoate. L-Glutamyl-tRNA(Glu) + NADPH + H+ <=> (S)-4-Amino-5-oxopentanoate + tRNA(Glu) + NADP+ (R04109, EC 1.2.1.70). Catalysed by glutamyl-tRNA reductase: H744_2c1035.
(3) (S)-4-Amino-5-oxopentanoate => 5-Aminolevulinate. 5-Aminolevulinate <=> (S)-4-Amino-5-oxopentanoate (R02272, EC 5.4.3.8). Catalysed by glutamate-1-semialdehyde 2,1-aminomutase: H744_2c3264.
(4) 5-Aminolevulinate => Porphobilinogen. 2 5-Aminolevulinate <=> Porphobilinogen + 2 H2O (R00036, EC 4.2.1.24). Catalysed by porphobilinogen synthase: H744_2c0239.
(5) Porphobilinogen => Hydroxymethylbilane. 4 Porphobilinogen + H2O <=> Hydroxymethylbilane + 4 Ammonia (R00084, EC 2.5.1.61). Catalysed by hydroxymethylbilane synthase: H744_2c0230.
(6) Hydroxymethylbilane => Uroporphyrinogen III. Hydroxymethylbilane <=> Uroporphyrinogen III + H2O (R03165, EC 4.2.1.75). Catalysed by uroporphyrinogen-III synthase: H744_2c0231.
(7) Uroporphyrinogen III => Coproporphyrinogen III. Uroporphyrinogen III <=> Coproporphyrinogen III + 4 CO2 (R03197, EC 4.1.1.37). Catalysed by uroporphyrinogen decarboxylase: H744_2c0138.
(8) Coproporphyrinogen III => Protoporphyrinogen IX. Coproporphyrinogen III + Oxygen <=> Protoporphyrinogen IX + 2 CO2 + 2 H2O (R03220, EC 1.3.3.3). Catalysed by coproporphyrinogen III oxidase: H744_2c0267. Alternatively: Coproporphyrinogen III + 2 S-Adenosyl-L-methionine <=> Protoporphyrinogen IX + 2 CO2 + 2 L-Methionine + 2 5'-Deoxyadenosine (R06895, EC 1.3.98.3). Catalysed by oxygen-independent coproporphyrinogen III oxidase: H744_2c0202.
(9) Protoporphyrinogen IX => Protoporphyrin. Protoporphyrinogen IX + 3 Quinone <=> Protoporphyrin + 3 Hydroquinone (R09489, EC 1.3.5.3). Catalysed by menaquinone-dependent protoporphyrinogen oxidase: H744_2c0338.
(10) Protoporphyrin => Heme. Protoporphyrin + Fe2+ <=> Heme + 2 H+ (R00310, EC 4.98.1.1). Catalysed by protoporphyrin/coproporphyrin ferrochelatase: H744_2c1230.

Cobalamin biosynthesis, cobyrinate a,c-diamide => cobalamin (module M00122, complete in this genome)
(1) Cob(II)yrinate a,c diamide => Adenosyl cobyrinate a,c diamide. 2 ATP + 2 Cob(II)yrinate a,c diamide + [Reduced NADPH---hemoprotein reductase] <=> 2 Triphosphate + 2 Adenosyl cobyrinate a,c diamide + [Oxidized NADPH---hemoprotein reductase] (R12184, EC 2.5.1.17). Catalysed by cob(I)alamin adenosyltransferase: H744_2c2630.
(2) Adenosyl cobyrinate a,c diamide => Adenosyl cobyrinate hexaamide. Adenosyl cobyrinate a,c diamide + 4 L-Glutamine + 4 ATP + 4 H2O <=> Adenosyl cobyrinate hexaamide + 4 L-Glutamate + 4 Orthophosphate + 4 ADP (R05225, EC 6.3.5.10). Catalysed by adenosylcobyric acid synthase: H744_1c0959.
(3) Adenosyl cobyrinate hexaamide => Adenosyl cobinamide. ATP + Adenosyl cobyrinate hexaamide + (R)-1-Aminopropan-2-ol <=> ADP + Orthophosphate + Adenosyl cobinamide (R07302, EC 6.3.1.10). Catalysed by adenosylcobinamide-phosphate synthase: H744_2c3256.
(4) Adenosyl cobinamide => Adenosyl cobinamide phosphate. Adenosyl cobinamide + ATP <=> Adenosyl cobinamide phosphate + ADP (R05221, EC 2.7.1.156). Catalysed by adenosylcobinamide kinase / adenosylcobinamide-phosphate guanylyltransferase: H744_1c0961. Alternatively: Adenosyl cobinamide + GTP <=> Adenosyl cobinamide phosphate + GDP (R06558, EC 2.7.1.156). Catalysed by adenosylcobinamide kinase / adenosylcobinamide-phosphate guanylyltransferase: H744_1c0961.
Alternative to steps 3-4: Adenosyl cobyrinate hexaamide => Adenosyl cobinamide phosphate. Adenosyl cobyrinate hexaamide + D-1-Aminopropan-2-ol O-phosphate + ATP <=> Adenosyl cobinamide phosphate + ADP + Orthophosphate (R06529, EC 6.3.1.10). Catalysed by adenosylcobinamide-phosphate synthase: H744_2c3256.
(5) Adenosyl cobinamide phosphate => Adenosine-GDP-cobinamide. Adenosyl cobinamide phosphate + GTP <=> Adenosine-GDP-cobinamide + Diphosphate (R05222, EC 2.7.7.62). Catalysed by adenosylcobinamide kinase / adenosylcobinamide-phosphate guanylyltransferase: H744_1c0961.
(6) New starting compound: Dimethylbenzimidazole => N1-(5-Phospho-alpha-D-ribosyl)-5,6-dimethylbenzimidazole. Nicotinate D-ribonucleotide + Dimethylbenzimidazole <=> Nicotinate + N1-(5-Phospho-alpha-D-ribosyl)-5,6-dimethylbenzimidazole + H+ (R04148, EC 2.4.2.21). Catalysed by nicotinate-nucleotide--dimethylbenzimidazole phosphoribosyltransferase: H744_2c2254.
(7) N1-(5-Phospho-alpha-D-ribosyl)-5,6-dimethylbenzimidazole => alpha-Ribazole. N1-(5-Phospho-alpha-D-ribosyl)-5,6-dimethylbenzimidazole + H2O <=> alpha-Ribazole + Orthophosphate (R04594, EC 3.1.3.73). Catalysed by alpha-ribazole phosphatase: H744_1c0960.
(8) Adenosine-GDP-cobinamide + alpha-Ribazole => Cobamide coenzyme. Cobamide coenzyme + GMP <=> Adenosine-GDP-cobinamide + alpha-Ribazole (R05223, EC 2.7.8.26). Catalysed by adenosylcobinamide-GDP ribazoletransferase: H744_2c2629.

Siroheme biosynthesis, glutamyl-tRNA => siroheme (module M00846, complete in this genome)
(1) L-Glutamyl-tRNA(Glu) => (S)-4-Amino-5-oxopentanoate. Reaction R04109 (H744_2c1035), as in step 2 of module M00121.
(2) (S)-4-Amino-5-oxopentanoate => 5-Aminolevulinate. Reaction R02272 (H744_2c3264), as in step 3 of module M00121.
(3) 5-Aminolevulinate => Porphobilinogen. Reaction R00036 (H744_2c0239), as in step 4 of module M00121.
(4) Porphobilinogen => Hydroxymethylbilane. Reaction R00084 (H744_2c0230), as in step 5 of module M00121.
(5) Hydroxymethylbilane => Uroporphyrinogen III. Reaction R03165 (H744_2c0231), as in step 6 of module M00121.
(6) Uroporphyrinogen III => Precorrin 2. 2 S-Adenosyl-L-methionine + Uroporphyrinogen III <=> 2 S-Adenosyl-L-homocysteine + Precorrin 2 (R03194, EC 2.1.1.107). Catalysed by uroporphyrin-III C-methyltransferase / precorrin-2 dehydrogenase / sirohydrochlorin ferrochelatase: H744_2c0013; uroporphyrin-III C-methyltransferase: H744_2c1654, H744_2c2740; uroporphyrin-III C-methyltransferase: H744_2c0232.
(7) Precorrin 2 => Sirohydrochlorin. Precorrin 2 + NAD+ <=> Sirohydrochlorin + NADH + H+ (R03947, EC 1.3.1.76). Catalysed by uroporphyrin-III C-methyltransferase / precorrin-2 dehydrogenase / sirohydrochlorin ferrochelatase: H744_2c0013; precorrin-2 dehydrogenase: H744_1c0851.
(8) Sirohydrochlorin => Siroheme. Siroheme + 2 H+ <=> Fe2+ + Sirohydrochlorin (R02864, EC 4.99.1.4). Catalysed by uroporphyrin-III C-methyltransferase / precorrin-2 dehydrogenase / sirohydrochlorin ferrochelatase: H744_2c0013.

Further reactions
Coproporphyrin III => Fe-coproporphyrin III. Fe-coproporphyrin III + 2 H+ <=> Coproporphyrin III + Fe2+ (R11329, EC 4.99.1.9). Catalysed by protoporphyrin/coproporphyrin ferrochelatase: H744_2c1230.
Cob(I)yrinate a,c diamide => Adenosyl cobyrinate a,c diamide. Cob(I)yrinate a,c diamide + ATP <=> Adenosyl cobyrinate a,c diamide + Triphosphate (R05220, EC 2.5.1.17). Catalysed by cob(I)alamin adenosyltransferase: H744_2c2630.
Uroporphyrinogen I => Coproporphyrinogen I. Uroporphyrinogen I <=> Coproporphyrinogen I + 4 CO2 (R04972, EC 4.1.1.37). Catalysed by uroporphyrinogen decarboxylase: H744_2c0138.
Fe2+ => Fe3+. Oxygen + 4 Fe2+ + 4 H+ <=> 4 Fe3+ + 2 H2O (R00078, EC 1.16.3.1). Catalysed by bacterioferritin: H744_2c0574.
Heme => Heme O. Heme + H2O + trans,trans-Farnesyl diphosphate <=> Heme O + Diphosphate (R07411, EC 2.5.1.141). Catalysed by heme o synthase: H744_2c0439.
Heme O => Heme A. Heme O + H2O + 2 Acceptor <=> Heme A + 2 Reduced acceptor (R07412, EC 1.17.99.9). Catalysed by heme a synthase: H744_2c0438.
Heme => Biliverdin-IX-delta + Fe2+. Heme + 3 Reduced acceptor + 3 Oxygen <=> Biliverdin-IX-delta + CO + Fe2+ + 3 Acceptor + 3 H2O (R11816, EC 1.14.99.58). Catalysed by heme oxygenase (biliverdin-IX-beta and delta-forming): H744_2c2294.
Heme => Biliverdin-IX-beta + Fe2+. Heme + 3 Reduced acceptor + 3 Oxygen <=> Biliverdin-IX-beta + CO + Fe2+ + 3 Acceptor + 3 H2O (R11817, EC 1.14.99.58). Catalysed by heme oxygenase (biliverdin-IX-beta and delta-forming): H744_2c2294.
Cob(I)alamin => Cobamide coenzyme. ATP + Cob(I)alamin <=> Triphosphate + Cobamide coenzyme (R01492, EC 2.5.1.154, 2.5.1.17). Catalysed by ethanolamine utilization cobalamin adenosyltransferase: H744_2c2289; cob(I)alamin adenosyltransferase: H744_2c2630.
Cobinamide => Adenosyl cobinamide. ATP + Cobinamide <=> Triphosphate + Adenosyl cobinamide (R07268, EC 2.5.1.17). Catalysed by cob(I)alamin adenosyltransferase: H744_2c2630.

Modules complete in this genome
Heme biosynthesis, plants and bacteria, glutamate => heme (M00121)
Cobalamin biosynthesis, cobyrinate a,c-diamide => cobalamin (M00122)
Siroheme biosynthesis, glutamyl-tRNA => siroheme (M00846)
